# Lipid metabolism > fatty acid metabolism > fatty acid degradation > auxiliary degradation activities

Organism: Glycine max
Source: MapMan bin assignment (MapMan store resource 533)

Lipid metabolism > fatty acid metabolism > fatty acid degradation > auxiliary degradation activities > dodecenoyl-CoA isomerase (4):
LOC100786464, glyma.20g058800, LOC100797754, LOC100819162

Lipid metabolism > fatty acid metabolism > fatty acid degradation > auxiliary degradation activities > dienoyl-CoA isomerase (1):
- LOC100804855 (delta(3,5)-Delta(2,4)-dienoyl-CoA isomerase, mitochondrial-like)

Lipid metabolism > fatty acid metabolism > fatty acid degradation > auxiliary degradation activities > dienoyl-CoA reductase (2):
- LOC100793630 (peroxisomal 2,4-dienoyl-CoA reductase-like)
- LOC100800885 (peroxisomal 2,4-dienoyl-CoA reductase-like)

Lipid metabolism > fatty acid metabolism > fatty acid degradation > auxiliary degradation activities > acyl-CoA thioesterase (1):
- MKS2 (methylketone synthase 2)

Identifier: 5.1.9.5
Parent bin: Lipid metabolism > fatty acid metabolism > fatty acid degradation
Child terms with annotated genes: Lipid metabolism > fatty acid metabolism > fatty acid degradation > auxiliary degradation activities > dodecenoyl-CoA isomerase (4); Lipid metabolism > fatty acid metabolism > fatty acid degradation > auxiliary degradation activities > dienoyl-CoA isomerase (1); Lipid metabolism > fatty acid metabolism > fatty acid degradation > auxiliary degradation activities > dienoyl-CoA reductase (2); Lipid metabolism > fatty acid metabolism > fatty acid degradation > auxiliary degradation activities > acyl-CoA thioesterase (1)
